A KEGG organism pathway
Organism: Pseudomonas marginalis (Prokaryotes > Bacteria > other Gammaproteobacteria > Pseudomonas)
Genes are placed on KEGG's reference pathway by orthology. The organism may not use every step.
Only part of this genome's gene assignments is listed here.

Reaction sequence 1 (genes listed for only part of it):
1. Chorismate <=> 4-Hydroxybenzoate. 4-Hydroxybenzoate + Pyruvate <=> Chorismate (R01302, EC 4.1.3.40). Catalysed by chorismate lyase: U0037_30315.
2. 4-Hydroxybenzoate + all-trans-Polyprenyl diphosphate => 4-Hydroxy-3-polyprenylbenzoate. all-trans-Polyprenyl diphosphate + 4-Hydroxybenzoate <=> 4-Hydroxy-3-polyprenylbenzoate + Diphosphate (R05000, EC 2.5.1.39). Catalysed by 4-hydroxybenzoate polyprenyltransferase: ubiA (U0037_30320).
3. 4-Hydroxy-3-polyprenylbenzoate => 2-Polyprenylphenol. 2-Polyprenylphenol + CO2 <=> 4-Hydroxy-3-polyprenylbenzoate (R04985, EC 4.1.1.98). Catalysed by 4-hydroxy-3-polyprenylbenzoate decarboxylase: ubiD (U0037_29630); flavin prenyltransferase: ubiX (U0037_27300).
4. 2-Polyprenylphenol => 2-Polyprenyl-6-hydroxyphenol. Reaction R08768.
5. 2-Polyprenyl-6-hydroxyphenol => 2-Polyprenyl-6-methoxyphenol. 2-Polyprenyl-6-hydroxyphenol + S-Adenosyl-L-methionine <=> 2-Polyprenyl-6-methoxyphenol + S-Adenosyl-L-homocysteine (R08769, EC 2.1.1.222). Catalysed by 2-polyprenyl-6-hydroxyphenyl methylase / 3-demethylubiquinone-9 3-methyltransferase: ubiG (U0037_08185).
6. 2-Polyprenyl-6-methoxyphenol => 2-Methoxy-6-all-trans-polyprenyl-1,4-benzoquinol. 2-Polyprenyl-6-methoxyphenol + Oxygen <=> 2-Methoxy-6-all-trans-polyprenyl-1,4-benzoquinol + H2O (R12658, EC 1.14.13.-). Catalysed by 2-octaprenyl-6-methoxyphenol hydroxylase: ubiH (U0037_29535).
7. 2-Methoxy-6-all-trans-polyprenyl-1,4-benzoquinol => 5-Methoxy-2-methyl-3-(all-trans-polyprenyl)benzene-1,4-diol. S-Adenosyl-L-methionine + 2-Methoxy-6-all-trans-polyprenyl-1,4-benzoquinol <=> S-Adenosyl-L-homocysteine + 5-Methoxy-2-methyl-3-(all-trans-polyprenyl)benzene-1,4-diol (R09737, EC 2.1.1.201). Catalysed by demethylmenaquinone methyltransferase / 2-methoxy-6-polyprenyl-1,4-benzoquinol methylase: ubiE (U0037_01950).
8. 5-Methoxy-2-methyl-3-(all-trans-polyprenyl)benzene-1,4-diol => 3-Demethylubiquinol. 5-Methoxy-2-methyl-3-(all-trans-polyprenyl)benzene-1,4-diol + Reduced acceptor + Oxygen <=> 3-Demethylubiquinol + Acceptor + H2O (R12067, EC 1.14.99.60). Catalysed by 3-demethoxyubiquinol 3-hydroxylase: coq7 (U0037_27920).
9. 3-Demethylubiquinol => Ubiquinol. S-Adenosyl-L-methionine + 3-Demethylubiquinol <=> S-Adenosyl-L-homocysteine + Ubiquinol (R12657, EC 2.1.1.64). Catalysed by 2-polyprenyl-6-hydroxyphenyl methylase / 3-demethylubiquinone-9 3-methyltransferase: ubiG.

Further reactions:
  Demethylmenaquinol => Menaquinol. Demethylmenaquinol + S-Adenosyl-L-methionine <=> Menaquinol + S-Adenosyl-L-homocysteine (R09736, EC 2.1.1.163). Catalysed by demethylmenaquinone methyltransferase / 2-methoxy-6-polyprenyl-1,4-benzoquinol methylase: ubiE.
  Phylloquinone => Phylloquinol. Phylloquinone + NADH + H+ <=> Phylloquinol + NAD+ (R03816, EC 1.6.5.2). Catalysed by NAD(P)H dehydrogenase (quinone): U0037_13870; NAD(P)H dehydrogenase (quinone): wrbA (U0037_18895).
  Links 2-Polyprenyl-3-methyl-6-methoxy-1,4-benzoquinone and 2-Polyprenyl-3-methyl-5-hydroxy-6-methoxy-1,4-benzoquinone. 2-Polyprenyl-3-methyl-6-methoxy-1,4-benzoquinone + Reduced acceptor + Oxygen <=> 2-Polyprenyl-3-methyl-5-hydroxy-6-methoxy-1,4-benzoquinone + Acceptor + H2O (R08775, EC 1.14.13.-). Catalysed by 3-demethoxyubiquinol 3-hydroxylase: coq7.
  Menaquinone => Menaquinol. Menaquinone + H+ + NADH <=> Menaquinol + NAD+ (R02964, EC 1.6.5.2). Catalysed by NAD(P)H dehydrogenase (quinone): U0037_13870; NAD(P)H dehydrogenase (quinone): wrbA.
  4-Hydroxybenzoyl-CoA => 4-Hydroxybenzoate. 4-Hydroxybenzoyl-CoA + H2O <=> 4-Hydroxybenzoate + CoA (R01301, EC 3.1.2.23). Catalysed by 4-hydroxybenzoyl-CoA thioesterase: ybgC (U0037_24590).
  2-Polyprenyl-6-methoxyphenol + Oxygen <=> 2-Polyprenyl-6-methoxy-1,4-benzoquinone + H2O (R08773, EC 1.14.13.-). Catalysed by 2-octaprenyl-6-methoxyphenol hydroxylase: ubiH.
  2-Polyprenyl-6-methoxy-1,4-benzoquinone + S-Adenosyl-L-methionine <=> 2-Polyprenyl-3-methyl-6-methoxy-1,4-benzoquinone + S-Adenosyl-L-homocysteine (R08774). Catalysed by demethylmenaquinone methyltransferase / 2-methoxy-6-polyprenyl-1,4-benzoquinol methylase: ubiE.

The pathway described above: Ubiquinone and other terpenoid-quinone biosynthesis - Pseudomonas marginalis
KEGG pathway pmab00130
Class: Metabolism > Metabolism of cofactors and vitamins

Ubiquinone (UQ), also called coenzyme Q, and plastoquinone (PQ) are electron carriers in oxidative phosphorylation and photosynthesis, respectively. The quinoid nucleus of ubiquinone is derived from the shikimate pathway; 4-hydroxybenzoate is directly formed from chorismate in bacteria, while it can be formed from either chorismate or tyrosine in yeast. The following biosynthesis of terpenoid moiety involves reactions of prenylation, decarboxylation, and three hydroxylations alternating with three methylations. The order of these reactions are somewhat different between bacteria and yeast. Phylloquinone (vitamin K1), menaquinone (vitamin K2), and tocopherol (vitamin E) are fat-soluble vitamins. Phylloquinone is a compound present in all photosynthetic plants serving as a cofactor for photosystem I-mediated electron transport. Menaquinone is an obligatory component of the electron-transfer pathway in bacteria.

Modules complete in this genome:
  Ubiquinone biosynthesis, prokaryotes, chorismate (+ polyprenyl-PP) => ubiquinol (M00117)
